Corynebacterium-Pseudopelargi (paromita98/RECONSTRUCTION-OF-GENOME-SCALE-METABOLIC-MODEL): gluconeogenesis III
Organism: Corynebacterium pseudopelargi
25 reactions and 11 genes.

- H2O + D-glucose-6-phosphate → Phosphate + D-Glucose in the cytosol. D-Glucose-6-phosphate phosphohydrolase (EC 3.1.3.58, 3.1.3.9), no gene assigned.
- NAD + L-Malate ⇌ H+ + NADH + Oxaloacetate in the cytosol. (S)-malate:NAD+ oxidoreductase (EC 1.1.1.37), encoded by NZ_CP033898_1_551187_552155.
- Oxaloacetate + GTP → CO2 + Phosphoenolpyruvate + GDP in the cytosol. GTP:oxaloacetate carboxy-lyase (adding GTP;phosphoenolpyruvate-forming) (EC 4.1.1.32), encoded by NZ_CP033898_1_201799_203547.
- 2-Phospho-D-glycerate ⇌ H2O + Phosphoenolpyruvate in the cytosol. 2-phospho-D-glycerate hydro-lyase (phosphoenolpyruvate-forming) (EC 4.2.1.11), encoded by NZ_CP033898_1_1588086_1586815.
- Oxaloacetate + ITP → CO2 + Phosphoenolpyruvate + IDP in the cytosol. ITP:oxaloacetate carboxy-lyase (adding ITP; phosphoenolpyruvate-forming) (EC 4.1.1.32), encoded by NZ_CP033898_1_201799_203547.
- Pyruvate + ATP + H2CO3 → Phosphate + H+ + ADP + Oxaloacetate in the cytosol. Pyruvate:carbon-dioxide ligase (ADP-forming) (EC 6.4.1.1), encoded by NZ_CP033898_1_1857706_1854335.
- H2O + D-fructose-1,6-bisphosphate → Phosphate + D-fructose-6-phosphate in the cytosol. D-Fructose-1,6-bisphosphate 1-phosphohydrolase (EC 3.1.3.11), encoded by NZ_CP033898_1_1565803_1566744.
- D-glucose-6-phosphate ⇌ D-fructose-6-phosphate in the cytosol. D-glucose-6-phosphate aldose-ketose-isomerase (EC 5.3.1.9), encoded by NZ_CP033898_1_1668844_1670478.
- beta-D-Glucose 6-phosphate ⇌ D-fructose-6-phosphate in the cytosol. beta-D-Glucose 6-phosphate ketol-isomerase (EC 5.3.1.9), encoded by NZ_CP033898_1_1668844_1670478.
- D-fructose-1,6-bisphosphate ⇌ Glycerone-phosphate + Glyceraldehyde3-phosphate in the cytosol. D-fructose-1,6-bisphosphate D-glyceraldehyde-3-phosphate-lyase (glycerone-phosphate-forming) (EC 4.1.2.13, 4.1.2.7), no gene assigned.
- Glyceraldehyde3-phosphate ⇌ Glycerone-phosphate in the cytosol. D-glyceraldehyde-3-phosphate aldose-ketose-isomerase (EC 5.3.1.1), encoded by NZ_CP033898_1_1140176_1140943.
- Sedoheptulose 1,7-bisphosphate ⇌ Glycerone-phosphate + D-Erythrose4-phosphate in the cytosol. Sedoheptulose 1,7-bisphosphate D-glyceraldehyde-3-phosphate-lyase (EC 4.1.2.13, 4.1.2.7), no gene assigned.
- D-fructose-1-phosphate ⇌ Glycerone-phosphate + D-Glyceraldehyde in the cytosol. D-Fructose 1-phosphate D-glyceraldehyde-3-phosphate-lyase (EC 4.1.2.13, 4.1.2.7), no gene assigned.
- 1,6-di-O-phosphonato-beta-D-fructofuranose ⇌ Glycerone-phosphate + Glyceraldehyde3-phosphate in the cytosol. beta-D-fructose-1,6-bisphosphate D-glyceraldehyde-3-phosphate-lyase (glycerone-phosphate-forming) (EC 4.1.2.13, 4.1.2.7), no gene assigned.
- Phosphate + NAD + Glyceraldehyde3-phosphate ⇌ H+ + NADH + 1,3-Bisphospho-D-glycerate in the cytosol. D-Glyceraldehyde-3-phosphate:NAD+ oxidoreductase(phosphorylating) (EC 1.2.1.12), encoded by NZ_CP033898_1_1137636_1138616 or NZ_CP033898_1_1609410_1610819.
- ATP + 3-Phosphoglycerate ⇌ ADP + 1,3-Bisphospho-D-glycerate in the cytosol. ATP:3-phospho-D-glycerate 1-phosphotransferase (EC 2.7.2.3), encoded by NZ_CP033898_1_1138894_1140102.
- H2O + DPG → Phosphate + 2 H+ + 3-Phosphoglycerate in the cytosol. 2,3-bisphospho-D-glycerate 2-phosphohydrolase (EC 5.4.2.11, 3.1.3.13), encoded by NZ_CP033898_1_2128075_2127377.
- 2-Phospho-D-glycerate ⇌ 3-Phosphoglycerate in the cytosol. 2-Phospho-D-glycerate 2,3-phosphomutase (EC 5.4.2.11, 3.1.3.13), encoded by NZ_CP033898_1_2128075_2127377.
- D-glucose-6-phosphate ⇌ beta-D-Glucose 6-phosphate in the cytosol. alpha-D-Glucose 6-phosphate ketol-isomerase (EC 5.3.1.9), encoded by NZ_CP033898_1_1668844_1670478.
- H2O + beta-D-Glucose 6-phosphate → Phosphate + beta-D-Glucose in the cytosol. D-Glucose-6-phosphate phosphohydrolase (EC 3.1.3.58, 3.1.3.9), no gene assigned.
- 3-Phospho-D-erythronate ⇌ H2O + Phosphoenol-4-deoxy-3-tetrulosonate in the cytosol. 3-Phospho-D-erythronate hydro-lyase (EC 4.2.1.11), encoded by NZ_CP033898_1_1588086_1586815.
- H2O + 6-O-phosphonato-alpha-D-glucopyranose → Phosphate + ALPHA-D-GLUCOSE in the cytosol. alpha-D-Glucose 6-phosphate phosphohydrolase (EC 3.1.3.58, 3.1.3.9), no gene assigned.
- 6-O-phosphonato-alpha-D-glucopyranose ⇌ 6-O-phosphonato-beta-D-fructofuranose in the cytosol. alpha-D-Glucose 6-phosphate ketol-isomerase (EC 5.3.1.9), encoded by NZ_CP033898_1_1668844_1670478.
- H2O + 1,6-di-O-phosphonato-beta-D-fructofuranose → Phosphate + 6-O-phosphonato-beta-D-fructofuranose in the cytosol. beta-D-Fructose 1,6-bisphosphate 1-phosphohydrolase (EC 3.1.3.11), encoded by NZ_CP033898_1_1565803_1566744.
- H2O + 1,6-di-O-phosphonato-beta-D-fructofuranose → Phosphate + D-fructose-6-phosphate in the cytosol. Fructose-bisphosphatase (EC 3.1.3.11), encoded by NZ_CP033898_1_1565803_1566744.

Genes: NZ_CP033898_1_551187_552155, NZ_CP033898_1_1857706_1854335, NZ_CP033898_1_201799_203547, NZ_CP033898_1_1588086_1586815, NZ_CP033898_1_1565803_1566744, NZ_CP033898_1_1668844_1670478, NZ_CP033898_1_1140176_1140943, NZ_CP033898_1_1137636_1138616, NZ_CP033898_1_1609410_1610819, NZ_CP033898_1_1138894_1140102, NZ_CP033898_1_2128075_2127377